Amino sugar and nucleotide sugar metabolism in [Mycoplasma] sp. CAG:877 (metagenomic species pangenome msp_1141)
Subsystem of Gut microbiome atlas model msp_1141, a genome-scale metabolic model of [Mycoplasma] sp. CAG:877 (metagenomic species pangenome msp_1141). It holds 10 reactions.
The model file names no subsystems; reactions are grouped by the subsystem or pathway that their identifiers have in BiGG, VMH, KEGG or MetaCyc, so a group may be only a fragment of its pathway.

1. Hexosaminidase, EC 3.2.1.52
   H2O + Chitobiose → 2 N-Acetyl-D-glucosamine  (cytosol)

2. CTP:N-acylneuraminate cytidylyltransferase, EC 2.7.7.43
   CTP + Neu5Ac → PPi + CMP-N-acetylneuraminate  (cytosol)

3. D-Glucosamine 1-phosphate 1,6-phosphomutase, EC 5.4.2.10, 5.4.2.2
   D-Glucosamine1-phosphate ⇌ D-Glucosamine phosphate  (cytosol)

4. CTP:N-acylneuraminate cytidylyltransferase, EC 2.7.7.43
   CTP + NeuNGc → PPi + CMP-NeuNGc  (cytosol)

5. Acetyl-CoA:D-glucosamine-1-phosphate N-acetyltransferase, EC 2.3.1.157, 2.3.1.4
   Acetyl-CoA + D-Glucosamine1-phosphate → CoA + H+ + N-Acetyl-D-glucosamine1-phosphate  (cytosol)

6. UTP:N-acetyl-alpha-D-glucosamine-1-phosphate uridylyltransferase, EC 2.7.7.23
   UTP + N-Acetyl-D-glucosamine1-phosphate ⇌ PPi + UDP-N-acetylglucosamine  (cytosol)

7. Phosphoenolpyruvate:UDP-N-acetyl-D-glucosamine, EC 2.5.1.7
   UDP-N-acetylglucosamine + Phosphoenolpyruvate ⇌ Phosphate + H+ + UDP-N-acetylglucosamine enolpyruvate  (cytosol)

8. UDP-N-acetylmuramate:NADP+ oxidoreductase, EC 1.1.1.158
   NADH + H+ + UDP-N-acetylglucosamine enolpyruvate → NAD + UDP-MurNAc  (cytosol)

9. UDP-N-acetylmuramate:NADP+ oxidoreductase, EC 1.1.1.158
   NADPH + H+ + UDP-N-acetylglucosamine enolpyruvate → NADP + UDP-MurNAc  (cytosol)

10. rxn04703, EC 1.1.1.-
   H2O + 2 NAD + UDP-N-acetyl-D-galactosamine → 2 NADH + 3 H+ + UDP-N-acetyl-D-galactosaminuronic acid  (cytosol)